Organism: Marine Group I thaumarchaeote SCGC RSA3. Proteins placed by automatic annotation (unreviewed entries).

Member: archaetidylinositol phosphate synthase (EC 2.7.8.39). Genes: SCCGRSA3_01608 (A0A087RW24)
  CDP-2,3-bis-O-(phytanyl)-sn-glycerol + 1D-myo-inositol 3-phosphate = saturated 1-archaetidyl-1D-myo-inositol 3-phosphate + CMP + H(+) [RHEA:36823]

Pathway: phospholipid metabolism (lipid metabolism) in Marine Group I thaumarchaeote SCGC RSA3.
